L-alanine degradation via dehydrogenase pathway in Ruoffia halotolerans

Class: Amino-acid degradation. Proteins placed by automatic annotation (unreviewed entries).

Sub-pathway: NH(3) and pyruvate from L-alanine
Step 1 of 1: alanine dehydrogenase (EC 1.4.1.1). Genes: ald (HW423_01425, A0A839A3T0)
  L-alanine + NAD(+) + H2O = pyruvate + NH4(+) + NADH + H(+) [RHEA:18405]
